Sulfur metabolism - Mycolicibacterium pallens
KEGG pathway mpae00920
Organism: Mycolicibacterium pallens (Prokaryotes > Bacteria > Actinomycetota > Mycolicibacterium)
Projected from a reference pathway through KEGG orthologs, so not all of it need apply to this organism.
Class: Metabolism > Energy metabolism

## Assimilatory sulfate reduction, sulfate => H2S (module M00176, complete in this genome)
Step 1: Sulfate <=> Adenylyl sulfate. ATP + Sulfate <=> Diphosphate + Adenylyl sulfate (R00529, EC 2.7.7.4). Catalysed by bifunctional enzyme CysN/CysC: cysN (K0O64_22240); sulfate adenylyltransferase subunit 2: cysD (K0O64_22245).
Step 2: Adenylyl sulfate => 3'-Phosphoadenylyl sulfate. ATP + Adenylyl sulfate <=> ADP + 3'-Phosphoadenylyl sulfate (R00509, EC 2.7.1.25). Catalysed by bifunctional enzyme CysN/CysC: cysN.
Step 3: 3'-Phosphoadenylyl sulfate => Sulfite. Thioredoxin + 3'-Phosphoadenylyl sulfate <=> Thioredoxin disulfide + Sulfite + Adenosine 3',5'-bisphosphate (R02021, EC 1.8.4.8). Catalysed by phosphoadenosine phosphosulfate reductase: K0O64_19250.
Step 4: Sulfite <=> Hydrogen sulfide. Hydrogen sulfide + 3 NADP+ + 3 H2O <=> Sulfite + 3 NADPH + 3 H+ (R00858, EC 1.8.1.2). Catalysed by sulfite reductase (NADPH) flavoprotein alpha-component: K0O64_10370, K0O64_13660. Alternatively: Hydrogen sulfide + 6 Oxidized ferredoxin + 3 H2O <=> Sulfite + 6 Reduced ferredoxin + 6 H+ (R00859, EC 1.8.7.1). Catalysed by sulfite reductase (ferredoxin): K0O64_19245.

## Cysteine biosynthesis, serine => cysteine (module M00021, complete in this genome)
Step 1: L-Serine => O-Acetyl-L-serine. L-Serine + Acetyl-CoA <=> O-Acetyl-L-serine + CoA (R00586, EC 2.3.1.30). Catalysed by serine O-acetyltransferase: cysE (K0O64_27990).
Step 2: O-Acetyl-L-serine + Hydrogen sulfide => L-Cysteine. O-Acetyl-L-serine + Hydrogen sulfide <=> L-Cysteine + Acetate (R00897, EC 2.5.1.47). Catalysed by cysteine synthase: cysK (K0O64_27985).

## Further reactions
* 3'-Phosphoadenylyl sulfate => Adenylyl sulfate. 3'-Phosphoadenylyl sulfate + H2O <=> Adenylyl sulfate + Orthophosphate (R00508, EC 3.1.3.7). Catalysed by 3'(2'), 5'-bisphosphate nucleotidase: K0O64_17760, K0O64_22235; bifunctional oligoribonuclease and PAP phosphatase NrnA: K0O64_11010.
* Sulfite => Sulfate. Sulfite + Oxygen + H2O <=> Sulfate + Hydrogen peroxide (R00533, EC 1.8.3.1). Catalysed by sulfite oxidase: K0O64_10190.
* O-Succinyl-L-homoserine + Hydrogen sulfide => Succinate + L-Homocysteine. O-Succinyl-L-homoserine + Hydrogen sulfide <=> L-Homocysteine + Succinate (R01288, EC 2.5.1.48, 2.5.1.-). Catalysed by cystathionine gamma-synthase: K0O64_05845; O-succinylhomoserine sulfhydrylase: K0O64_02785.
* Hydrogen sulfide => Polysulfide. n Hydrogen sulfide + n Quinone <=> Polysulfide + n Hydroquinone (R10152, EC 1.8.5.4). Catalysed by sulfide:quinone oxidoreductase: K0O64_00900.
* Methanethiol => Dimethyl sulfide. S-Adenosyl-L-methionine + Methanethiol <=> S-Adenosyl-L-homocysteine + Dimethyl sulfide (R11546, EC 2.1.1.334). Catalysed by methanethiol S-methyltransferase: K0O64_14365, K0O64_23430.
* Thiosulfate => Sulfite. Thiosulfate + Cyanide ion <=> Sulfite + Thiocyanate (R01931, EC 2.8.1.1). Catalysed by thiosulfate/3-mercaptopyruvate sulfurtransferase: K0O64_07335, K0O64_14770, K0O64_25075.
* L-Homoserine => O-Succinyl-L-homoserine. Succinyl-CoA + L-Homoserine <=> CoA + O-Succinyl-L-homoserine (R01777, EC 2.3.1.46). Catalysed by homoserine O-acetyltransferase/O-succinyltransferase: K0O64_06890.
* Alkanesulfonate => Sulfite. Alkanesulfonate + Reduced FMN + Oxygen <=> Aldehyde + FMN + Sulfite + H2O (R07210, EC 1.14.14.5). Catalysed by alkanesulfonate monooxygenase: K0O64_14230, K0O64_18895.
* Dimethyl sulfone => Methanesulfonic acid. Dimethyl sulfone + 2 Reduced FMN + 2 Oxygen <=> Methanesulfonic acid + Formaldehyde + 2 FMN + 2 H2O (R10203, EC 1.14.14.35). Catalysed by dimethylsulfone monooxygenase: sfnG (K0O64_23695).
* Methanesulfonic acid => Sulfite. Methanesulfonic acid + Reduced FMN + Oxygen <=> FMN + Sulfite + H2O + Formaldehyde (R10206, EC 1.14.14.34, 1.14.14.5). Catalysed by alkanesulfonate monooxygenase: K0O64_14230, K0O64_18895.

## Other genes on the map
* K0O64_19275: sulfate ABC transporter substrate-binding protein [K23163]
* cysT (K0O64_19270): sulfate ABC transporter permease subunit CysT [K02046]
* cysW (K0O64_19265): sulfate ABC transporter permease subunit CysW [K02047]
* K0O64_19260: TOBE-like domain-containing protein [K02045; EC 7.3.2.3]
* K0O64_18910: ABC transporter substrate-binding protein [K15551]
* K0O64_18905: ABC transporter permease [K15552]
* K0O64_18915: ABC transporter ATP-binding protein [K10831; EC 7.6.2.7]
* K0O64_04625: ABC transporter substrate-binding protein [K15553]
* K0O64_04620: ABC transporter permease [K15554]
* K0O64_04615: ABC transporter ATP-binding protein [K15555; EC 7.6.2.14]

## Modules complete in this genome
* Cysteine biosynthesis, serine => cysteine (M00021)
* Assimilatory sulfate reduction, sulfate => H2S (M00176)
